Organism: Xanthomonas theicola. Proteins placed by automatic annotation (unreviewed entries).

Sub-pathway: agmatine from L-arginine
Step 1 of 1: arginine decarboxylase (EC 4.1.1.19). Genes: speA (XthCFBP4691_14775, A0A2S6ZCK1)
  L-arginine + H(+) = agmatine + CO2 [RHEA:17641]

Pathway: agmatine biosynthesis (amine and polyamine biosynthesis) in Xanthomonas theicola.
